L-serine biosynthesis in Halopseudomonas pachastrellae

Class: Amino-acid biosynthesis. Proteins placed by automatic annotation (unreviewed entries).

Sub-pathway: L-serine from 3-phospho-D-glycerate
Step 1 of 3: phosphoglycerate dehydrogenase (EC 1.1.1.95); 2-oxoglutarate reductase (EC 1.1.1.399). Genes: BXT89_14585 (A0A1S8DDM7)
  (2R)-3-phosphoglycerate + NAD(+) = 3-phosphooxypyruvate + NADH + H(+) [RHEA:12641]
  (R)-2-hydroxyglutarate + NAD(+) = 2-oxoglutarate + NADH + H(+) [RHEA:49612]
Step 2 of 3: phosphoserine transaminase (EC 2.6.1.52). Genes: serC (BXT89_08600, A0A1S8DI81)
  O-phospho-L-serine + 2-oxoglutarate = 3-phosphooxypyruvate + L-glutamate [RHEA:14329]
  4-(phosphooxy)-L-threonine + 2-oxoglutarate = (R)-3-hydroxy-2-oxo-4-phosphooxybutanoate + L-glutamate [RHEA:16573]
Step 3 of 3: phosphoserine phosphatase (EC 3.1.3.3). Genes: BXT89_05380 (A0A1S8DIY3)
  O-phospho-D-serine + H2O = D-serine + phosphate [RHEA:24873]
  O-phospho-L-serine + H2O = L-serine + phosphate [RHEA:21208]
